Organism: Climacteris rufus. Proteins placed by automatic annotation (unreviewed entries).

Sub-pathway: L-asparagine from L-aspartate (L-Gln route)
Step 1 of 1: asparagine synthase (glutamine-hydrolyzing) (EC 6.3.5.4). Genes: Asns (CLIRUF_R11867, A0A7K6R9L6)
  L-aspartate + L-glutamine + ATP + H2O = L-asparagine + L-glutamate + AMP + diphosphate + H(+) [RHEA:12228]

Pathway: L-asparagine biosynthesis (amino-acid biosynthesis) in Climacteris rufus.
